Nucleotide Salvage Pathway in Pseudovibrio stylochi UST20140214 052
Subsystem of EMBL GEMs Pseudovibrio stylochi UST20140214 052, a genome-scale metabolic model of Pseudovibrio stylochi UST20140214 052. It holds 98 reactions and 53 genes.
The model file names no subsystems; reactions are grouped by the subsystem or pathway that their identifiers have in BiGG, VMH, KEGG or MetaCyc, so a group may be only a fragment of its pathway.

1. 2',3'-cyclic-nucleotide phosphodiesterase (UMP) (periplasm), EC 3.1.4.16
   2',3'-Cyclic UMP + H2O => 3'-UMP + H+  (periplasm)
   Genes: WP_068082238.1

2. 3'-nucleotidase (UMP) (periplasm), EC 3.1.3.6
   3'-UMP + H2O => Phosphate + Uridine  (periplasm)
   Genes: WP_068082238.1

3. 2',3'-cyclic-nucleotide phosphodiesterase (CMP) (periplasm), EC 3.1.4.16
   2',3'-Cyclic CMP + H2O => 3'-cmp + H+  (periplasm)
   Genes: WP_068082238.1

4. 3'-nucleotidase (CMP) (periplasm), EC 3.1.3.6
   3'-cmp + H2O => Cytidine + Phosphate  (periplasm)
   Genes: WP_068082238.1

5. 2',3'-cyclic-nucleotide phosphodiesterase (AMP) (periplasm), EC 3.1.4.16
   2',3'-Cyclic AMP + H2O => 3'-AMP + H+  (periplasm)
   Genes: WP_068082238.1

6. 3'-nucleotidase (AMP) (periplasm), EC 3.1.3.6
   3'-AMP + H2O => Adenosine + Phosphate  (periplasm)
   Genes: WP_068082238.1

7. 2',3'-cyclic-nucleotide phosphodiesterase (GMP) (periplasm), EC 3.1.4.16
   2',3'-Cyclic GMP + H2O => 3'-GMP + H+  (periplasm)
   Genes: WP_068082238.1

8. 3'-nucleotidase (GMP) (periplasm), EC 3.1.3.6
   3'-GMP + H2O => Guanosine + Phosphate  (periplasm)
   Genes: WP_068082238.1

9. Adenylate kinase, EC 2.7.4.3
   AMP + ATP <=> 2 ADP  (cytosol)
   Genes: WP_068082353.1

10. Adentylate kinase (GTP), EC 2.7.4.4
   AMP + GTP <=> ADP + GDP  (cytosol)
   Genes: WP_068082353.1 or WP_082735900.1

11. Adenylate cyclase, EC 4.6.1.1
   ATP => CAMP + Diphosphate  (cytosol)
   Genes: WP_068087703.1 or WP_082735707.1 or (WP_068081130.1 and WP_068081486.1)

12. 3',5'-cyclic-nucleotide phosphodiesterase, EC 3.1.4.53
   CAMP + H2O => AMP + H+  (cytosol)
   Genes: WP_068085522.1 or WP_068088400.1

13. ADPribose diphosphatase, EC 3.6.1.13
   ADPribose + H2O => AMP + 2 H+ + Alpha-D-Ribose 5-phosphate  (cytosol)
   Genes: WP_068088752.1

14. AMP nucleosidase, EC 3.2.2.4
   AMP + H2O => Adenine + Alpha-D-Ribose 5-phosphate  (cytosol)
   Genes: WP_068081291.1

15. Adenine phosphoribosyltransferase, EC 2.4.2.8
   Adenine + 5-Phospho-alpha-D-ribose 1-diphosphate => AMP + Diphosphate  (cytosol)
   Genes: WP_068086353.1

16. Purine-nucleoside phosphorylase (Adenosine), EC 2.4.2.1
   Adenosine + Phosphate <=> Adenine + Alpha-D-Ribose 1-phosphate  (cytosol)
   Genes: WP_068083386.1

17. Purine-nucleoside phosphorylase (Deoxyadenosine), EC 2.4.2.1
   Deoxyadenosine + Phosphate <=> 2-Deoxy-D-ribose 1-phosphate + Adenine  (cytosol)
   Genes: WP_068083386.1

18. Deoxyuridine phosphorylase, EC 2.4.2.4
   Deoxyuridine + Phosphate <=> 2-Deoxy-D-ribose 1-phosphate + Uracil  (cytosol)
   Genes: WP_068083386.1 or WP_068083392.1

19. Purine-nucleoside phosphorylase (Deoxyguanosine), EC 2.4.2.4
   Deoxyguanosine + Phosphate <=> 2-Deoxy-D-ribose 1-phosphate + Guanine  (cytosol)
   Genes: WP_068083386.1

20. Purine-nucleoside phosphorylase (Deoxyinosine), EC 2.4.2.4
   Deoxyinosine + Phosphate <=> 2-Deoxy-D-ribose 1-phosphate + Hypoxanthine  (cytosol)
   Genes: WP_068083386.1

21. Thymidine phosphorylase, EC 2.4.2.4
   Phosphate + Thymidine <=> 2-Deoxy-D-ribose 1-phosphate + Thymine  (cytosol)
   Genes: WP_068083392.1

22. Hypoxanthine phosphoribosyltransferase (Hypoxanthine), EC 2.4.2.8
   Hypoxanthine + 5-Phospho-alpha-D-ribose 1-diphosphate => IMP + Diphosphate  (cytosol)
   Genes: WP_068084192.1 or WP_068085509.1

23. 5'-nucleotidase (IMP), EC 3.1.3.5
   H2O + IMP => Inosine + Phosphate  (cytosol)
   Genes: WP_068081643.1 or WP_068083566.1

24. Inosine hydrolase, EC 3.2.2.8
   H2O + Inosine => Hypoxanthine + D-Ribose  (cytosol)
   Genes: WP_068085209.1

25. Purine-nucleoside phosphorylase (Inosine), EC 2.4.2.15
   Inosine + Phosphate <=> Hypoxanthine + Alpha-D-Ribose 1-phosphate  (cytosol)
   Genes: WP_068083386.1

26. Purine-nucleoside phosphorylase (Guanosine), EC 2.4.2.15
   Guanosine + Phosphate <=> Guanine + Alpha-D-Ribose 1-phosphate  (cytosol)
   Genes: WP_068083386.1

27. Guanine phosphoribosyltransferase, EC 2.4.2.8
   Guanine + 5-Phospho-alpha-D-ribose 1-diphosphate => GMP + Diphosphate  (cytosol)
   Genes: WP_068084192.1 or WP_068085509.1 or WP_068086353.1

28. Guanylate kinase (GMP:ATP), EC 2.7.4.8
   ATP + GMP <=> ADP + GDP  (cytosol)
   Genes: WP_082735900.1

29. 5'-nucleotidase (GMP), EC 3.1.3.5
   GMP + H2O => Guanosine + Phosphate  (cytosol)
   Genes: WP_068081643.1 or WP_068082238.1 or WP_068083566.1

30. Purine-nucleoside phosphorylase (Xanthosine), EC 2.4.2.1
   Phosphate + Xanthosine <=> Alpha-D-Ribose 1-phosphate + Xanthine  (cytosol)
   Genes: WP_068083386.1

31. Xanthine phosphoribosyltransferase, EC 2.4.2.8
   5-Phospho-alpha-D-ribose 1-diphosphate + Xanthine => Diphosphate + Xanthosine 5'-phosphate  (cytosol)
   Genes: WP_068085509.1

32. 5'-nucleotidase (XMP), EC 3.1.3.5
   H2O + Xanthosine 5'-phosphate => Phosphate + Xanthosine  (cytosol)
   Genes: WP_068081643.1 or WP_068082238.1 or WP_068083566.1

33. Xanthosine hydrolase, EC 3.2.2.1
   H2O + Xanthosine => D-Ribose + Xanthine  (cytosol)
   Genes: WP_068085209.1

34. Uracil phosphoribosyltransferase, EC 2.4.2.9
   5-Phospho-alpha-D-ribose 1-diphosphate + Uracil => Diphosphate + UMP  (cytosol)
   Genes: WP_068083402.1

35. 5'-nucleotidase (UMP), EC 3.1.3.5
   H2O + UMP => Phosphate + Uridine  (cytosol)
   Genes: WP_068081643.1 or WP_068082238.1 or WP_068083566.1 or WP_068087769.1

36. UMP kinase, EC 2.7.4.4
   ATP + UMP <=> ADP + UDP  (cytosol)
   Genes: WP_068082837.1 or WP_068085145.1

37. ATP amine hydrolysis (spontaneous), EC 3.5.4.18
   ATP + H+ + H2O => ITP + Ammonium  (cytosol)
   Genes: none (spontaneous)

38. Adentylate kinase (ITP)
   AMP + ITP <=> ADP + IDP  (cytosol)
   Genes: WP_068082353.1

39. Nucleoside-triphosphatase (ITP), EC 3.6.1.5
   H2O + ITP => H+ + IDP + Phosphate  (cytosol)
   Genes: WP_068082557.1 or WP_068083118.1

40. Nucleoside triphosphate pyrophosphorylase (itp), EC 3.6.1.8
   H2O + ITP => H+ + IMP + Diphosphate  (cytosol)
   Genes: WP_068084590.1 or WP_068089577.1

41. Cytosine deaminase, EC 3.5.4.1
   Cytosine + H+ + H2O => Ammonium + Uracil  (cytosol)
   Genes: WP_082735573.1

42. Cytidylate kinase (CMP), EC 2.7.4.25
   ATP + CMP <=> ADP + CDP  (cytosol)
   Genes: WP_068085145.1

43. Nucleoside-diphosphate kinase (ATP:CDP), EC 2.7.4.6
   ATP + CDP <=> ADP + CTP  (cytosol)
   Genes: WP_008551976.1 or WP_068082353.1

44. Nucleoside-triphosphatase (CTP), EC 3.6.1.5
   CTP + H2O => CDP + H+ + Phosphate  (cytosol)
   Genes: WP_068082557.1

45. Ribonucleoside-diphosphate reductase (CDP), EC 1.17.4.1
   CDP + Reduced thioredoxin => DCDP + H2O + Oxidized thioredoxin  (cytosol)
   Genes: WP_068083277.1 or WP_082735721.1

46. Cytidylate kinase (dCMP), EC 2.7.4.25
   ATP + DCMP <=> ADP + DCDP  (cytosol)
   Genes: WP_068085145.1

47. Nucleoside-diphosphate kinase (ATP:dCDP), EC 2.7.4.6
   ATP + DCDP <=> ADP + DCTP  (cytosol)
   Genes: WP_008551976.1 or WP_068082353.1

48. Nucleoside triphosphate pyrophosphorylase (dctp), EC 3.6.1.65
   DCTP + H2O => DCMP + H+ + Diphosphate  (cytosol)
   Genes: WP_068083949.1 or WP_068089577.1 or WP_082735548.1

49. 5'-nucleotidase (dCMP), EC 3.1.3.89
   DCMP + H2O => Deoxycytidine + Phosphate  (cytosol)
   Genes: WP_068081643.1 or WP_068082238.1 or WP_068083566.1

50. Deoxycytidine deaminase, EC 3.5.4.5
   Deoxycytidine + H+ + H2O => Deoxyuridine + Ammonium  (cytosol)
   Genes: WP_068083384.1

51. Deoxyuridine kinase (ATP:Deoxyuridine), EC 2.7.1.21
   ATP + Deoxyuridine => ADP + DUMP + H+  (cytosol)
   Genes: WP_068086286.1

52. 5'-nucleotidase (dUMP), EC 3.1.3.89
   DUMP + H2O => Deoxyuridine + Phosphate  (cytosol)
   Genes: WP_068081643.1 or WP_068082238.1 or WP_068083566.1

53. Thymidylate synthase, EC 2.1.1.45
   DUMP + 5,10-Methylenetetrahydrofolate => 7,8-Dihydrofolate + DTMP  (cytosol)
   Genes: WP_068086449.1

54. DTMP kinase, EC 2.7.4.9
   ATP + DTMP <=> ADP + DTDP  (cytosol)
   Genes: WP_082735885.1

55. Nucleoside-diphosphate kinase (ATP:dTDP), EC 2.7.4.6
   ATP + DTDP <=> ADP + DTTP  (cytosol)
   Genes: WP_008551976.1 or WP_068082353.1

56. Nucleoside triphosphate pyrophosphorylase (dttp), EC 3.6.1.19
   DTTP + H2O => DTMP + H+ + Diphosphate  (cytosol)
   Genes: WP_068089577.1

57. 5'-nucleotidase (dTMP), EC 3.1.3.89
   DTMP + H2O => Phosphate + Thymidine  (cytosol)
   Genes: WP_068081643.1 or WP_068082238.1 or WP_068083566.1

58. Thymidine kinase (ATP:thymidine), EC 2.7.1.21
   ATP + Thymidine => ADP + DTMP + H+  (cytosol)
   Genes: WP_068086286.1

59. Uridylate kinase (dUMP), EC 2.7.4.9
   ATP + DUMP <=> ADP + DUDP  (cytosol)
   Genes: WP_068082837.1 or WP_068085145.1

60. Nucleoside-diphosphate kinase (ATP:dUDP), EC 2.7.4.6
   ATP + DUDP <=> ADP + DUTP  (cytosol)
   Genes: WP_008551976.1 or WP_068082353.1

61. DUTP diphosphatase, EC 3.6.1.23
   DUTP + H2O => DUMP + H+ + Diphosphate  (cytosol)
   Genes: WP_068084513.1

62. Nucleoside triphosphate pyrophosphorylase (ctp), EC 3.6.1.8
   CTP + H2O => CMP + H+ + Diphosphate  (cytosol)
   Genes: WP_068083949.1 or WP_068089577.1 or WP_082735548.1

63. Diguanylate cyclase
   2 GTP => 2 Diphosphate + Cyclic diguanosine monophosphate  (cytosol)
   Genes: WP_068083192.1 or WP_068083581.1 or WP_068087836.1 or WP_068088505.1 or WP_068088508.1 or WP_068088607.1 or WP_068089349.1 or WP_082735720.1 or WP_082735767.1

64. GTP amine hydrolysis (spontaneous)
   GTP + H+ + H2O => Ammonium + XTP  (cytosol)
   Genes: none (spontaneous)

65. Nucleoside triphosphate pyrophosphorylase (xtp), EC 3.6.1.66
   H2O + XTP => H+ + Diphosphate + Xanthosine 5'-phosphate  (cytosol)
   Genes: WP_068084590.1

66. Guanylate cyclase, EC 4.6.1.2
   GTP => 3',5'-Cyclic GMP + Diphosphate  (cytosol)
   Genes: WP_082735707.1

67. 3',5'-cyclic-nucleotide phosphodiesterase, EC 3.1.4.35
   3',5'-Cyclic GMP + H2O => GMP + H+  (cytosol)
   Genes: WP_068088400.1

68. Linear diguanylate phosphodiesterase
   H2O + 5-Phosphoguanylyl(3->5)guanosine => 2 GMP + H+  (cytosol)

69. Nucleoside-diphosphate kinase (ATP:GDP), EC 2.7.4.6
   ATP + GDP <=> ADP + GTP  (cytosol)
   Genes: WP_008551976.1 or WP_068082353.1

70. Nucleoside-diphosphate kinase (ATP:UDP), EC 2.7.4.6
   ATP + UDP <=> ADP + UTP  (cytosol)
   Genes: WP_008551976.1 or WP_068082353.1

71. Nucleoside triphosphate pyrophosphorylase (utp), EC 3.6.1.8
   H2O + UTP => H+ + Diphosphate + UMP  (cytosol)
   Genes: WP_068089577.1

72. Nicotinate-nucleotide adenylyltransferase, EC 2.7.7.18
   ATP + H+ + Nicotinate D-ribonucleotide <=> Deamino-NAD+ + Diphosphate  (cytosol)
   Genes: WP_068083778.1

73. 5'-nucleotidase (UMP), EC 3.1.3.5
   H2O + UMP => Phosphate + Uridine  (periplasm)
   Genes: WP_068083566.1

74. 5'-nucleotidase (CMP), EC 3.1.3.91
   CMP + H2O => Cytidine + Phosphate  (cytosol)
   Genes: WP_068081643.1 or WP_068082238.1 or WP_068083566.1 or WP_068087769.1

75. Cytidine deaminase, EC 3.5.4.5
   Cytidine + H+ + H2O => Ammonium + Uridine  (cytosol)
   Genes: WP_068083384.1

76. 5'-nucleotidase (AMP), EC 3.1.3.5
   AMP + H2O => Adenosine + Phosphate  (cytosol)
   Genes: WP_068081643.1 or WP_068082238.1 or WP_068083566.1

77. Adenosine deaminase, EC 3.5.4.4
   Adenosine + H+ + H2O => Inosine + Ammonium  (cytosol)
   Genes: WP_068083397.1

78. Adenosine kinase, EC 2.7.1.74
   Adenosine + ATP => ADP + AMP + H+  (cytosol)
   Genes: WP_068082353.1 or WP_068084774.1

79. Nucleoside-triphosphatase (GTP), EC 3.6.5.6
   GTP + H2O => GDP + H+ + Phosphate  (cytosol)
   Genes: WP_068082557.1

80. Nucleoside triphosphate pyrophosphorylase (gtp), EC 3.6.1.8
   GTP + H2O => GMP + H+ + Diphosphate  (cytosol)
   Genes: WP_068083949.1 or WP_068089577.1

81. Nucleoside triphosphate pyrophosphorylase (atp), EC 3.6.1.8
   ATP + H2O => AMP + H+ + Diphosphate  (cytosol)
   Genes: WP_068089577.1

82. Nucleoside triphosphate tripolyhydrolase
   GTP + H2O => Guanosine + Inorganic triphosphate  (cytosol)
   Genes: WP_068085298.1

83. Ribonucleoside-diphosphate reductase (ADP), EC 1.17.4.1
   ADP + Reduced thioredoxin => DADP + H2O + Oxidized thioredoxin  (cytosol)
   Genes: WP_068083277.1 or WP_082735721.1

84. Deoxyadenylate kinase, EC 2.7.4.3
   ATP + DAMP <=> ADP + DADP  (cytosol)
   Genes: WP_068082353.1 or WP_082735857.1

85. Nucleoside-diphosphate kinase (ATP:dADP), EC 2.7.4.6
   ATP + DADP <=> ADP + DATP  (cytosol)
   Genes: WP_008551976.1 or WP_068082353.1

86. DATP amine hydrolysis (spontaneous)
   DATP + H+ + H2O => DITP + Ammonium  (cytosol)
   Genes: none (spontaneous)

87. Nucleoside triphosphate pyrophosphorylase (ditp), EC 3.6.1.66
   DITP + H2O => DIMP + H+ + Diphosphate  (cytosol)
   Genes: WP_068084590.1 or WP_068089577.1

88. 5'-nucleotidase (dIMP)
   DIMP + H2O => Deoxyinosine + Phosphate  (cytosol)
   Genes: WP_068081643.1

89. Nucleoside triphosphate pyrophosphorylase (datp), EC 3.6.1.19
   DATP + H2O => DAMP + H+ + Diphosphate  (cytosol)
   Genes: WP_068089577.1

90. 5'-nucleotidase (dAMP), EC 3.1.3.89
   DAMP + H2O => Deoxyadenosine + Phosphate  (cytosol)
   Genes: WP_068081643.1 or WP_068082238.1 or WP_068083566.1

91. Deoxyadenosine deaminase, EC 3.5.4.4
   Deoxyadenosine + H+ + H2O => Deoxyinosine + Ammonium  (cytosol)
   Genes: WP_068083397.1

92. Ribonucleoside-diphosphate reductase (GDP), EC 1.17.4.1
   GDP + Reduced thioredoxin => DGDP + H2O + Oxidized thioredoxin  (cytosol)
   Genes: WP_068083277.1 or WP_082735721.1

93. Deoxyguanylate kinase (dGMP:ATP), EC 2.7.4.8
   ATP + DGMP <=> ADP + DGDP  (cytosol)
   Genes: WP_082735900.1

94. Nucleoside-diphosphate kinase (ATP:dGDP), EC 2.7.4.6
   ATP + DGDP <=> ADP + DGTP  (cytosol)
   Genes: WP_008551976.1 or WP_068082353.1

95. Nucleoside triphosphate pyrophosphorylase (dgtp), EC 3.6.1.19
   DGTP + H2O => DGMP + H+ + Diphosphate  (cytosol)
   Genes: WP_068083949.1 or WP_068089577.1

96. 5'-nucleotidase (dGMP), EC 3.1.3.89
   DGMP + H2O => Deoxyguanosine + Phosphate  (cytosol)
   Genes: WP_068081643.1 or WP_068082238.1 or WP_068083566.1

97. Nucleoside triphosphate tripolyhydrolase, EC 3.1.5.1
   DGTP + H2O => Deoxyguanosine + Inorganic triphosphate  (cytosol)
   Genes: WP_068081670.1 or WP_068085298.1

98. Ribonucleoside-diphosphate reductase (UDP), EC 1.17.4.1
   Reduced thioredoxin + UDP => DUDP + H2O + Oxidized thioredoxin  (cytosol)
   Genes: WP_068083277.1 or WP_082735721.1

Genes: WP_068082238.1, WP_068083397.1, WP_068082353.1, WP_082735900.1, WP_068087703.1, WP_082735707.1, WP_068081130.1, WP_068081486.1, WP_068084774.1, WP_068088752.1, WP_068086353.1, WP_068081291.1, WP_082735573.1, WP_068083384.1, WP_068085145.1, WP_082735857.1, WP_068083192.1, WP_068083581.1, WP_068087836.1, WP_068088505.1, WP_068088508.1, WP_068088607.1, WP_068089349.1, WP_082735720.1, WP_082735767.1, WP_082735885.1, WP_068086286.1, WP_068083386.1, WP_068083392.1, WP_068084513.1, WP_068084192.1, WP_068085509.1, WP_068085209.1, WP_008551976.1, WP_068083778.1, WP_068081643.1, WP_068083566.1, WP_068087769.1, WP_068082557.1, WP_068083118.1, WP_068083949.1, WP_068089577.1, WP_068084590.1, WP_082735548.1, WP_068081670.1, WP_068085298.1, WP_068085522.1, WP_068088400.1, WP_068083277.1, WP_082735721.1, WP_068086449.1, WP_068082837.1, WP_068083402.1